A KEGG organism pathway
Organism: Methanococcus aeolicus (Prokaryotes > Archaea > Methanobacteriota > Methanococcus)
Projected from a reference pathway through KEGG orthologs, so not all of it need apply to this organism.
Only part of this genome's gene assignments is listed here.

Reaction sequence 1:
1) L-Glutamate => N-Acetyl-L-glutamate. Acetyl-CoA + L-Glutamate <=> CoA + N-Acetyl-L-glutamate (R00259, EC 2.3.1.1). Catalysed by glutamate N-acetyltransferase / amino-acid N-acetyltransferase: Maeo_0823.
2) N-Acetyl-L-glutamate => N-Acetyl-L-glutamate 5-phosphate. ATP + N-Acetyl-L-glutamate <=> ADP + N-Acetyl-L-glutamate 5-phosphate (R02649, EC 2.7.2.8). Catalysed by acetylglutamate kinase: Maeo_0127.
3) N-Acetyl-L-glutamate 5-phosphate => N-Acetyl-L-glutamate 5-semialdehyde. N-Acetyl-L-glutamate 5-semialdehyde + Orthophosphate + NADP+ <=> N-Acetyl-L-glutamate 5-phosphate + NADPH + H+ (R03443, EC 1.2.1.38). Catalysed by N-acetyl-gamma-glutamyl-phosphate reductase: Maeo_1314.
4) N-Acetyl-L-glutamate 5-semialdehyde => N-Acetylornithine. N-Acetylornithine + 2-Oxoglutarate <=> N-Acetyl-L-glutamate 5-semialdehyde + L-Glutamate (R02283, EC 2.6.1.11). Catalysed by acetylornithine/N-succinyldiaminopimelate aminotransferase: Maeo_0640.
5) N-Acetylornithine <=> L-Ornithine. N-Acetylornithine + L-Glutamate <=> L-Ornithine + N-Acetyl-L-glutamate (R02282, EC 2.3.1.35). Catalysed by glutamate N-acetyltransferase / amino-acid N-acetyltransferase: Maeo_0823.

Reaction sequence 2:
1) Carbamoyl phosphate + L-Ornithine => L-Citrulline. Carbamoyl phosphate + L-Ornithine <=> Orthophosphate + L-Citrulline (R01398, EC 2.1.3.3). Catalysed by ornithine carbamoyltransferase: Maeo_0354.
2) L-Citrulline + L-Aspartate => N-(L-Arginino)succinate. ATP + L-Citrulline + L-Aspartate <=> AMP + Diphosphate + N-(L-Arginino)succinate (R01954, EC 6.3.4.5). Catalysed by argininosuccinate synthase: Maeo_0622.
3) N-(L-Arginino)succinate => L-Arginine + Fumarate. N-(L-Arginino)succinate <=> Fumarate + L-Arginine (R01086, EC 4.3.2.1). Catalysed by argininosuccinate lyase: Maeo_1168.

Reaction sequence 3 (genes listed for only part of it):
1) Ammonia => L-Glutamine. ATP + L-Glutamate + Ammonia <=> ADP + Orthophosphate + L-Glutamine (R00253, EC 6.3.1.2). Catalysed by glutamine synthetase: Maeo_0150.
2) L-Glutamine => Carbamoyl phosphate. 2 ATP + L-Glutamine + HCO3- + H2O <=> 2 ADP + Orthophosphate + L-Glutamate + Carbamoyl phosphate (R00575, EC 6.3.5.5). Catalysed by carbamoyl-phosphate synthase large subunit: Maeo_0044, Maeo_0045, Maeo_0421, Maeo_0467; carbamoyl-phosphate synthase small subunit: Maeo_0466, Maeo_0566.
3) Carbamoyl phosphate => L-Citrulline. Reaction R01398 (Maeo_0354), as in step 1 of reaction sequence 2.
4) L-Citrulline => N-(L-Arginino)succinate. Reaction R01954 (Maeo_0622), as in step 2 of reaction sequence 2.
5) N-(L-Arginino)succinate => L-Arginine. Reaction R01086 (Maeo_1168), as in step 3 of reaction sequence 2.
6) L-Arginine => CO2 + Ammonia. Reaction R13308.

Further reactions:
L-Glutamine => Ammonia. L-Glutamine + H2O <=> L-Glutamate + Ammonia (R00256, EC 3.5.1.2, 6.3.5.5). Catalysed by carbamoyl-phosphate synthase large subunit: Maeo_0044, Maeo_0045, Maeo_0421, Maeo_0467; carbamoyl-phosphate synthase small subunit: Maeo_0466, Maeo_0566; phosphoribosylformylglycinamidine synthase subunit PurQ / glutaminase: Maeo_0678.
2-Oxoglutarate => L-Glutamate. L-Alanine + 2-Oxoglutarate <=> Pyruvate + L-Glutamate (R00258, EC 2.6.1.2). Catalysed by alanine-synthesizing transaminase: Maeo_0984.
2-Oxoglutarate => L-Glutamate. L-Aspartate + 2-Oxoglutarate <=> Oxaloacetate + L-Glutamate (R00355, EC 2.6.1.1). Catalysed by aspartate aminotransferase: Maeo_1192.

Name of this pathway: Arginine biosynthesis - Methanococcus aeolicus
KEGG pathway mae00220
Class: Metabolism > Amino acid metabolism

Modules complete in this genome:
Ornithine biosynthesis, glutamate => ornithine (M00028)
Arginine biosynthesis, ornithine => arginine (M00844)
